# Taurine and hypotaurine metabolism - Yersinia hibernica CFS1934
KEGG pathway yhi00430
Organism: Yersinia hibernica CFS1934 (Prokaryotes > Bacteria > Enterobacteria > Yersinia)
Derived from the reference map by orthology, which does not show that the pathway is active here.
Class: Metabolism > Metabolism of other amino acids

## Phosphate acetyltransferase-acetate kinase pathway, acetyl-CoA => acetate (module M00579, complete in this genome)
Step 1: Acetyl-CoA <=> Acetyl phosphate. Acetyl-CoA + Orthophosphate <=> CoA + Acetyl phosphate (R00230, EC 2.3.1.8). Catalysed by phosphate acetyltransferase: D5F51_05160.
Step 2: Acetyl phosphate <=> Acetate. ATP + Acetate <=> ADP + Acetyl phosphate (R00315, EC 2.7.2.1). Catalysed by acetate kinase: D5F51_05165.

## Further reactions
  L-Cysteate => Taurine. L-Cysteate <=> Taurine + CO2 (R01682, EC 4.1.1.15). Catalysed by glutamate decarboxylase: D5F51_19560.
  Taurine => 5-L-Glutamyl-taurine. (5-L-Glutamyl)-peptide + Taurine <=> Peptide + 5-L-Glutamyl-taurine (R01687, EC 2.3.2.2). Catalysed by gamma-glutamyltranspeptidase / glutathione hydrolase: ggt (D5F51_14000).
  Taurine => Aminoacetaldehyde + Sulfite. Taurine + 2-Oxoglutarate + Oxygen <=> Sulfite + Aminoacetaldehyde + Succinate + CO2 (R05320, EC 1.14.11.17). Catalysed by taurine dioxygenase: D5F51_20870.
  3-Sulfino-L-alanine => Hypotaurine. 3-Sulfino-L-alanine <=> Hypotaurine + CO2 (R02466, EC 4.1.1.15). Catalysed by glutamate decarboxylase: D5F51_19560.

## Modules complete in this genome
  Phosphate acetyltransferase-acetate kinase pathway, acetyl-CoA => acetate (M00579)
